L-histidine degradation into L-glutamate in Actinomadura geliboluensis

Class: Amino-acid degradation. Proteins placed by automatic annotation (unreviewed entries).

Sub-pathway: N-formimidoyl-L-glutamate from L-histidine
Step 3 of 3: imidazolonepropionase (EC 3.5.2.7). Genes: hutI (ETD96_24120, A0A5S4GQY9)
  4-imidazolone-5-propanoate + H2O = N-formimidoyl-L-glutamate [RHEA:23660]
